Nucleotide excision repair - Staphylococcus halotolerans
KEGG pathway stam03420
Organism: Staphylococcus halotolerans (Prokaryotes > Bacteria > Bacilli > Staphylococcus)
Genes are placed on KEGG's reference pathway by orthology. The organism may not use every step.
Only part of this genome's gene assignments is listed here.
Class: Genetic Information Processing > Replication and repair

[Genes]
polA (AAB980_001330): DNA polymerase I [K02335; EC 2.7.7.7]
uvrB (AAB980_006000): excinuclease ABC subunit B [K03702]
